A KEGG organism pathway
Organism: Corynebacterium aquatimens (Prokaryotes > Bacteria > Actinomycetota > Corynebacterium)
Derived from the reference map by orthology, which does not show that the pathway is active here.

## Reaction sequence 1
1. Acetyl-CoA <=> Acetyl phosphate. Acetyl-CoA + Orthophosphate <=> CoA + Acetyl phosphate (R00230, EC 2.3.1.8). Catalysed by phosphate acetyltransferase: pta (CAQUA_01635).
2. Acetyl phosphate <=> Acetate. ATP + Acetate <=> ADP + Acetyl phosphate (R00315, EC 2.7.2.1). Catalysed by acetate kinase: ackA (CAQUA_01640).

Name of this pathway: Taurine and hypotaurine metabolism - Corynebacterium aquatimens
KEGG pathway caqm00430
Class: Metabolism > Metabolism of other amino acids

## Modules complete in this genome
- Phosphate acetyltransferase-acetate kinase pathway, acetyl-CoA => acetate (M00579)
